Taurine and hypotaurine metabolism - Sphingomonas psychrotolerans
KEGG pathway sphc00430
Organism: Sphingomonas psychrotolerans (Prokaryotes > Bacteria > Alphaproteobacteria > Sphingomonas)
The steps and any description are KEGG's general ones. This genome's genes are matched to them by orthology.
Class: Metabolism > Metabolism of other amino acids

## Reactions
  L-Glutamate => 2-Oxoglutarate. L-Glutamate + NAD+ + H2O <=> 2-Oxoglutarate + Ammonia + NADH + H+ (R00243, EC 1.4.1.2). Catalysed by glutamate dehydrogenase: CVN68_11495.
  Taurine => 5-L-Glutamyl-taurine. (5-L-Glutamyl)-peptide + Taurine <=> Peptide + 5-L-Glutamyl-taurine (R01687, EC 2.3.2.2). Catalysed by gamma-glutamyltranspeptidase / glutathione hydrolase: CVN68_17845.
  L-Alanine <=> Pyruvate. L-Alanine + NAD+ + H2O <=> Pyruvate + Ammonia + NADH + H+ (R00396, EC 1.4.1.1). Catalysed by alanine dehydrogenase: ald (CVN68_07440).
